Brassinosteroid biosynthesis in Lathyrus oleraceus

Class: Plant hormone biosynthesis. Proteins placed by automatic annotation (unreviewed entries).

Member: 3-oxo-5alpha-steroid 4-dehydrogenase (NADP(+)) (EC 1.3.1.22). Genes: Q672H5
  a 3-oxo-5alpha-steroid + NADP(+) = a 3-oxo-Delta(4)-steroid + NADPH + H(+) [RHEA:54384]
